Starch and sucrose metabolism - Escherichia coli BL21(DE3)
KEGG pathway ebl00500
Organism: Escherichia coli BL21(DE3) (Prokaryotes > Bacteria > Enterobacteria > Escherichia)
The steps and any description are KEGG's general ones. This genome's genes are matched to them by orthology.
Class: Metabolism > Carbohydrate metabolism

Glycogen biosynthesis, glucose-1P => glycogen/starch (module M00854, complete in this genome)
(1) D-Glucose 1-phosphate => UDP-glucose. UTP + D-Glucose 1-phosphate <=> Diphosphate + UDP-glucose (R00289, EC 2.7.7.9). Catalysed by UTP--glucose-1-phosphate uridylyltransferase: galU (ECD_01212), wcaN (ECD_01948).
(2) UDP-glucose => Amylose. Reaction R00292. No gene is listed for this step.
(3) From the substrate of step 1: D-Glucose 1-phosphate => ADP-glucose. ATP + D-Glucose 1-phosphate <=> Diphosphate + ADP-glucose (R00948, EC 2.7.7.27). Catalysed by glucose-1-phosphate adenylyltransferase: glgC (ECD_03282).
(4) ADP-glucose => Amylose. ADP-glucose + Amylose <=> ADP + Amylose (R02421, EC 2.4.1.21). Catalysed by starch synthase: glgA (ECD_03281).
(5) Amylose <=> Starch (R02110, EC 2.4.1.18). Catalysed by 1,4-alpha-glucan branching enzyme: glgB (ECD_03284).

Glycogen degradation, glycogen => glucose-6P (module M00855, complete in this genome)
(1) Starch => D-Glucose 1-phosphate. Starch + Orthophosphate <=> Amylose + D-Glucose 1-phosphate (R02111, EC 2.4.1.1). Catalysed by glycogen phosphorylase: malP (ECD_03269), glgP (ECD_03280); 4-alpha-glucanotransferase: malQ (ECD_03268); glycogen debranching enzyme: glgX (ECD_03283).
(2) D-Glucose 1-phosphate <=> D-Glucose 6-phosphate (R08639, EC 5.4.2.2). Catalysed by phosphoglucomutase: pgm (ECD_00645).

Further reactions
  D-Glucose => D-Glucose 6-phosphate. ATP + D-Glucose <=> ADP + D-Glucose 6-phosphate (R00299, EC 2.7.1.2). Catalysed by glucokinase: glk (ECD_02298).
  alpha,alpha-Trehalose => D-Glucose. alpha,alpha-Trehalose + H2O <=> 2 D-Glucose (R00010, EC 3.2.1.28). Catalysed by alpha,alpha-trehalase: treA (ECD_01172), treF (ECD_03367).
  beta-D-Glucose 1-phosphate <=> D-Glucose 6-phosphate (R11310, EC 5.4.2.6). Catalysed by beta-phosphoglucomutase: ycjU (ECD_01294).
  D-Glucose 6-phosphate <=> D-Fructose 6-phosphate (R00771, EC 5.3.1.9). Catalysed by glucose-6-phosphate isomerase: pgi (ECD_03897).
  UDP-glucose + D-Glucose 6-phosphate => alpha,alpha'-Trehalose 6-phosphate. UDP-glucose + alpha-D-Glucose 6-phosphate <=> UDP + alpha,alpha'-Trehalose 6-phosphate (R02737, EC 2.4.1.15). Catalysed by trehalose 6-phosphate synthase: otsA (ECD_01865).
  alpha,alpha'-Trehalose 6-phosphate => D-Glucose + D-Glucose 6-phosphate. H2O + alpha,alpha'-Trehalose 6-phosphate <=> D-Glucose + D-Glucose 6-phosphate (R00837, EC 3.2.1.122, 3.2.1.93). Catalysed by trehalose-6-phosphate hydrolase: treC (ECD_04107); maltose-6'-phosphate glucosidase: glvG (ECD_03565).
  alpha,alpha'-Trehalose 6-phosphate => alpha,alpha-Trehalose. alpha,alpha'-Trehalose 6-phosphate + H2O <=> alpha,alpha-Trehalose + Orthophosphate (R02778, EC 3.1.3.12). Catalysed by trehalose 6-phosphate phosphatase: otsB (ECD_01866).
  alpha,alpha-Trehalose => alpha,alpha'-Trehalose 6-phosphate. alpha,alpha-Trehalose + Protein N(pi)-phospho-L-histidine <=> alpha,alpha'-Trehalose 6-phosphate + Protein histidine (R02780, EC 2.7.1.201). Catalysed by sugar PTS system EIIA component: crr (ECD_02317); trehalose PTS system EIIBC or EIIBCA component: treB (ECD_04108).
  Cellobiose => D-Glucose. Cellobiose + H2O <=> 2 D-Glucose (R00306, EC 3.2.1.21). Catalysed by beta-glucosidase: bglX (ECD_02062).
  Cellobiose => 6-Phospho-beta-D-glucosyl-(1,4)-D-glucose. Protein N(pi)-phospho-L-histidine + Cellobiose <=> Protein histidine + 6-Phospho-beta-D-glucosyl-(1,4)-D-glucose (R11172, EC 2.7.1.205). Catalysed by cellobiose PTS system EIIA component: chbA (ECD_01705); cellobiose PTS system EIIB component: chbB (ECD_01707); cellobiose PTS system EIIC component: chbC (ECD_01706).
  6-Phospho-beta-D-glucosyl-(1,4)-D-glucose => D-Glucose 6-phosphate + D-Glucose. 6-Phospho-beta-D-glucosyl-(1,4)-D-glucose + H2O <=> D-Glucose + D-Glucose 6-phosphate (R00839, EC 3.2.1.86). Catalysed by 6-phospho-beta-glucosidase: chbF (ECD_01703); 6-phospho-beta-glucosidase: ascB (ECD_02566), bglA (ECD_02733), bglB (ECD_03605).
  Cellodextrin => Cellobiose + D-Glucose. Cellodextrin + (n-2) H2O <=> (n-2) D-Glucose + Cellobiose (R02887, EC 3.2.1.21). Catalysed by beta-glucosidase: bglX.
  Starch <=> Dextrin + Maltose (R02112, EC 3.2.1.1). Catalysed by alpha-amylase: malS (ECD_03423).
  Maltose => D-Glucose. Maltose + H2O <=> 2 D-Glucose (R00028, EC 3.2.1.20). Catalysed by alpha-glucosidase: malZ (ECD_00351), ECD_03521.
  Maltose => Maltose 6'-phosphate. Protein N(pi)-phospho-L-histidine + Maltose <=> Protein histidine + Maltose 6'-phosphate (R04111, EC 2.7.1.208). Catalysed by alpha-glucoside PTS system EIICB component: glvBC (ECD_03566); sugar PTS system EIIA component: crr; maltose/glucose PTS system EIICB component: malX (ECD_01590).
  Maltose 6'-phosphate => D-Glucose + D-Glucose 6-phosphate. H2O + Maltose 6'-phosphate <=> D-Glucose + D-Glucose 6-phosphate (R00838, EC 3.2.1.122). Catalysed by maltose-6'-phosphate glucosidase: glvG.
  Maltose => D-Glucose + Amylose. Amylose + n D-Glucose <=> n Maltose (R05196, EC 2.4.1.25). Catalysed by 4-alpha-glucanotransferase: malQ.
  Maltodextrin => Maltose. Maltodextrin + H2O <=> Maltose (R11262, EC 3.2.1.1). Catalysed by alpha-amylase: malS.
  Sucrose => D-Glucose + D-Fructose. Sucrose + H2O <=> D-Fructose + D-Glucose (R00801, EC 3.2.1.20). Catalysed by alpha-glucosidase: malZ, ECD_03521.
  D-Fructose => D-Fructose 6-phosphate. ATP + D-Fructose <=> ADP + D-Fructose 6-phosphate (R00760, EC 2.7.1.4). Catalysed by fructokinase: mak (ECD_00343).
  UDP-glucose => Cellulose. UDP-glucose + Cellulose <=> UDP + Cellulose (R02889, EC 2.4.1.12). Catalysed by cellulose synthase (UDP-forming): bcsA (ECD_03381).
  beta-D-Glucoside => D-Glucose. beta-D-Glucoside + H2O <=> D-Glucose + ROH (R03527, EC 3.2.1.21). Catalysed by beta-glucosidase: bglX.

Modules complete in this genome
  Glycogen degradation, glycogen => glucose-6P (M00855)
  Glycogen biosynthesis, glucose-1P => glycogen/starch (M00854)
